# Cell cycle organisation > mitosis and meiosis > meiotic recombination > meiotic crossover > FIGL1-FLIP meiotic crossover regulator complex > component FLIP

Organism: Dioscorea dumetorum
Source: MapMan bin assignment (PLAZA 5.0)

Genes assigned to this bin (1):
- DDU407G0446

Identifier: 13.3.5.5.5.2
Parent bin: Cell cycle organisation > mitosis and meiosis > meiotic recombination > meiotic crossover > FIGL1-FLIP meiotic crossover regulator complex
